Transport in Cryptosporangium aurantiacum DSM 46144
Subsystem of EMBL GEMs Cryptosporangium aurantiacum DSM 46144, a genome-scale metabolic model of Cryptosporangium aurantiacum DSM 46144. It holds 99 reactions and 104 genes.
The model file names no subsystems; reactions are grouped by the subsystem or pathway that their identifiers have in BiGG, VMH, KEGG or MetaCyc, so a group may be only a fragment of its pathway.

- H+ [extracellular space] + 2-Phosphoglycolate [extracellular space] <-> 2-Phosphoglycolate [cytosol] + H+ [cytosol]. 2 Phosphoglycolate transport inout via proton symport, no gene assigned.
- 4-Hydroxy-L-threonine [extracellular space] <-> 4-Hydroxy-L-threonine [periplasm]. 4-hydroxy-L-threonine transport, encoded by WP_073254967.1.
- L Arabinitol [extracellular space] <-> L Arabinitol [cytosol]. L arabinitol transport via passive diffusion, no gene assigned.
- 4-Aminobenzoate [extracellular space] <-> 4-Aminobenzoate [cytosol]. 4 aminobenzoate extracellular to cytosol, no gene assigned.
- Acetyl-cystine-bimane [cytosol] <-> Acetyl-cystine-bimane [extracellular space]. ACYSBMNt, no gene assigned.
- Adenosine [extracellular space] + H+ [extracellular space] -> Adenosine [cytosol] + H+ [cytosol]. Adenosine transport in via proton symport, encoded by WP_073250963.1.
- ATP [cytosol] + H2O [cytosol] + L-Alanine [extracellular space] -> ADP [cytosol] + L-Alanine [cytosol] + H+ [cytosol] + Phosphate [cytosol]. L-alanine transport via ABC system, encoded by WP_073252013.1 and WP_073257380.1 and WP_073259858.1 and WP_073259859.1 and WP_084740290.1.
- ATP [cytosol] + H2O [cytosol] + L-Arabinose [extracellular space] -> ADP [cytosol] + L-Arabinose [cytosol] + H+ [cytosol] + Phosphate [cytosol]. L-arabinose transport via ABC system (EC 3.6.3.17), encoded by WP_073258327.1 and WP_073260858.1 and WP_084740415.1.
- L-Arabinose [extracellular space] + H+ [extracellular space] <-> L-Arabinose [cytosol] + H+ [cytosol]. L-arabinose transport via proton symport, encoded by WP_084742053.1.
- Phosphoenolpyruvate [cytosol] + Arbutin [extracellular space] -> Arbutin 6-phosphate [cytosol] + Pyruvate [cytosol]. Arbutin transport via PEPPyr PTS, no gene assigned.
- L-Asparagine [extracellular space] + H+ [extracellular space] <-> L-Asparagine [cytosol] + H+ [cytosol]. L asparagine reversible transport via proton symport, encoded by WP_073252192.1.
- L-Aspartate [extracellular space] + H+ [extracellular space] <-> L-Aspartate [cytosol] + H+ [cytosol]. L aspartate reversible transport via proton symport, encoded by WP_073252192.1.
- Beta-Alanine [extracellular space] + H+ [extracellular space] -> Beta-Alanine [cytosol] + H+ [cytosol]. Beta Alanine transport in via proton symport, encoded by WP_073263761.1.
- Bimane [cytosol] <-> Bimane [extracellular space]. BMNt, no gene assigned.
- ATP [cytosol] + H2O [cytosol] + Butanesulfonate [extracellular space] -> ADP [cytosol] + H+ [cytosol] + Phosphate [cytosol] + Butanesulfonate [cytosol]. Butanesulfonate transport via ABC system, no gene assigned.
- ATP [cytosol] + Calcium [cytosol] + H2O [cytosol] -> ADP [cytosol] + H+ [cytosol] + Phosphate [cytosol] + Calcium [extracellular space]. Calcium efflux  via ABC system (EC 3.6.3, 3.6.3.8), encoded by WP_084741936.1.
- Phosphoenolpyruvate [cytosol] + Cellobiose [extracellular space] -> Pyruvate [periplasm] + 6pgg c [cytosol]. Cellobiose transport via PEP:Pyr PTS, no gene assigned.
- ATP [cytosol] + H2O [cytosol] + Choline [extracellular space] -> ADP [cytosol] + Choline [cytosol] + H+ [cytosol] + Phosphate [cytosol]. Choline transport via ABC system, encoded by WP_073256936.1 and WP_073256939.1 and WP_073256941.1 and WP_084741027.1.
- Citrate [extracellular space] + H+ [extracellular space] + Nickel [extracellular space] -> Citrate [cytosol] + H+ [cytosol] + Nickel [cytosol]. Citrate transport in via Ni complex, no gene assigned.
- Co2+ [cytosol] <-> Co2+ [extracellular space]. Cobalt (Co+2) transport via diffusion (extracellular to cytoplasm), encoded by WP_073264115.1.
- Cytosine [extracellular space] + H+ [extracellular space] -> Cytosine [cytosol] + H+ [cytosol]. Cytosine transport in via proton symport, encoded by WP_073250169.1 or WP_073250963.1 or WP_073254453.1.
- H+ [extracellular space] + Diacetyl [cytosol] -> H+ [cytosol] + Diacetyl [extracellular space]. Diacetyl transport out via proton antiport, no gene assigned.
- ATP [cytosol] + H2O [cytosol] + Cys-Gly [extracellular space] -> ADP [cytosol] + Cys-Gly [cytosol] + H+ [cytosol] + Phosphate [cytosol]. Dipeptide transport via ABC system  cgly, encoded by WP_073258785.1 and WP_073258786.1 and WP_073258788.1 and WP_073263005.1.
- 1-deoxy-D-xylulose [extracellular space] <-> 1-deoxy-D-xylulose [periplasm]. 1-deoxy-d-xyluose transport, encoded by WP_073254967.1.
- ATP [cytosol] + H2O [cytosol] + Ethanesulfonate [extracellular space] -> ADP [cytosol] + H+ [cytosol] + Phosphate [cytosol] + Ethanesulfonate [cytosol]. Ethanesulfonate transport via ABC system, no gene assigned.
- ATP [cytosol] + H2O [cytosol] + Fe2+ [extracellular space] -> ADP [cytosol] + Fe2+ [cytosol] + H+ [cytosol] + Phosphate [cytosol]. Iron (II) transport via ABC system, encoded by WP_073261904.1 and WP_073261906.1.
- ATP [cytosol] + H2O [cytosol] + Fe3+ [extracellular space] -> ADP [cytosol] + Fe3+ [cytosol] + H+ [cytosol] + Phosphate [cytosol]. Iron (III) transport via ABC system (EC 3.6.3.30), encoded by WP_073261904.1 and WP_073261906.1.
- Fe3+ [extracellular space] -> Fe3+ [cytosol]. Ferric iron uptake, plasma membrane, encoded by WP_073258951.1 and WP_073259198.1 and WP_084741490.1.
- D-Fructose [periplasm] + H+ [periplasm] -> D-Fructose [cytosol] + H+ [cytosol]. D-fructose transport in via proton symport (periplasm), no gene assigned.
- Fumarate [extracellular space] + H+ [extracellular space] <-> Fumarate [cytosol] + H+ [cytosol]. Fumarate reversible transport via symport, encoded by WP_084740867.1 or WP_084742222.1.
- D-Galactonate [extracellular space] + H+ [extracellular space] <-> D-Galactonate [cytosol] + H+ [cytosol]. D-galactonate transport via proton symport, reversible, encoded by WP_073262985.1.
- H+ [extracellular space] + D Galactarate [extracellular space] -> H+ [cytosol] + D Galactarate [cytosol]. Galactarate transport in via proton symport, no gene assigned.
- D-Galactose [extracellular space] + H+ [extracellular space] -> D-Galactose [cytosol] + H+ [cytosol]. D galactose transport in via proton symport, encoded by WP_073260144.1 or WP_084742053.1.
- Phosphoenolpyruvate [cytosol] + Galactitol [extracellular space] -> Galactitol 1-phosphate [cytosol] + Pyruvate [cytosol]. Galactitol transport via PEP:Pyr PTS, no gene assigned.
- D-Galacturonate [extracellular space] + H+ [extracellular space] <-> D-Galacturonate [cytosol] + H+ [cytosol]. D-galacturonate transport via proton symport, reversible, encoded by WP_084742250.1.
- ATP [cytosol] + H2O [cytosol] + D-Glucose [extracellular space] -> ADP [cytosol] + D-Glucose [cytosol] + H+ [cytosol] + Phosphate [cytosol]. D-glucose transport via ABC system (EC 3.6.3.17), encoded by WP_073262609.1 and WP_073262611.1 and WP_073262613.1.
- D-Glucuronate [extracellular space] + H+ [extracellular space] <-> D-Glucuronate [cytosol] + H+ [cytosol]. D-glucuronate transport via proton symport, reversible, encoded by WP_084742250.1.
- ATP [cytosol] + H2O [cytosol] + L-Glutamine [extracellular space] -> ADP [cytosol] + L-Glutamine [cytosol] + H+ [cytosol] + Phosphate [cytosol]. L-glutamine transport via ABC system (EC 3.6.3.21), encoded by WP_073251140.1 and WP_073251142.1 and WP_073251144.1 and WP_073260110.1.
- ATP [cytosol] + H2O [cytosol] + L-Glutamate [extracellular space] -> ADP [cytosol] + L-Glutamate [cytosol] + H+ [cytosol] + Phosphate [cytosol]. L-glutamate transport via ABC system (EC 3.6.3.21), encoded by WP_073250912.1 and WP_073265280.1.
- L-Glutamate [extracellular space] + H+ [extracellular space] <-> L-Glutamate [cytosol] + H+ [cytosol]. L glutamate transport via proton symport  reversible, encoded by WP_073252192.1.
- ATP [cytosol] + H2O [cytosol] + Beta-1,3/1,4-glucan (Barley, n=6, Glc beta1->3,4 Glc) [extracellular space] -> ADP [cytosol] + H+ [cytosol] + Phosphate [cytosol] + Beta-1,3/1,4-glucan (Barley, n=6, Glc beta1->3,4 Glc) [cytosol]. Glucan transport via ATP transporter, no gene assigned.
- ATP [cytosol] + H2O [cytosol] + Beta-1,3/1,4-glucan (Barley, n=4, Glc beta1->3,4 Glc) [extracellular space] -> ADP [cytosol] + H+ [cytosol] + Phosphate [cytosol] + Beta-1,3/1,4-glucan (Barley, n=4, Glc beta1->3,4 Glc) [cytosol]. Glucan transport via ATP transporter, no gene assigned.
- ATP [cytosol] + H2O [cytosol] + Glycine betaine [extracellular space] -> ADP [cytosol] + Glycine betaine [cytosol] + H+ [cytosol] + Phosphate [cytosol]. Glycine betaine transport via ABC system, encoded by WP_073256936.1 and WP_073256939.1 and WP_073256941.1 and WP_084741027.1.
- Glycerol [extracellular space] -> Glycerol [cytosol]. Glycerol transport via uniport (facilitated diffusion), encoded by WP_073264588.1.
- ATP [cytosol] + H2O [cytosol] + Hexanesulfonate [extracellular space] -> ADP [cytosol] + H+ [cytosol] + Phosphate [cytosol] + Hexanesulfonate [cytosol]. Hexanesulfonate transport via ABC system, no gene assigned.
- H+ [extracellular space] + L-Histidine [extracellular space] <-> H+ [cytosol] + L-Histidine [cytosol]. L histidine reversible transport via proton symport, encoded by WP_073252192.1 or WP_073259223.1.
- H+ [extracellular space] + Hydroquinone [extracellular space] <-> H+ [cytosol] + Hydroquinone [cytosol]. Hydroquinone transport inout via proton symport, no gene assigned.
- ATP [cytosol] + H2O [cytosol] + L-Isoleucine [extracellular space] -> ADP [cytosol] + H+ [cytosol] + L-Isoleucine [cytosol] + Phosphate [cytosol]. L-isoleucine transport via ABC system, encoded by WP_073252013.1 and WP_073257380.1 and WP_073259858.1 and WP_073259859.1 and WP_084740290.1.
- H+ [extracellular space] + L-Isoleucine [extracellular space] <-> H+ [cytosol] + L-Isoleucine [cytosol]. L isoleucine reversible transport via proton symport, encoded by WP_073252192.1.
- H+ [extracellular space] + Inosine [extracellular space] -> H+ [cytosol] + Inosine [cytosol]. Inosine transport in via proton symport, encoded by WP_073250963.1.
- ATP [cytosol] + H2O [cytosol] + Isethionate [extracellular space] -> ADP [cytosol] + H+ [cytosol] + Phosphate [cytosol] + Isethionate [cytosol]. Isethionate transport via ABC system, no gene assigned.
- ATP [cytosol] + H2O [cytosol] + Lactose [extracellular space] -> ADP [cytosol] + H+ [cytosol] + Lactose [cytosol] + Phosphate [cytosol]. Lactose transport via ABC system (import), encoded by WP_073265932.1 and WP_073265934.1 and WP_084742427.1.
- ATP [cytosol] + H2O [cytosol] + L-Leucine [extracellular space] -> ADP [cytosol] + H+ [cytosol] + L-Leucine [cytosol] + Phosphate [cytosol]. L-leucine transport via ABC system, encoded by (WP_073252013.1 and WP_073257380.1 and WP_073259858.1 and WP_073259859.1 and WP_084740290.1) or (WP_073252013.1 and WP_073257397.1 and WP_073259858.1 and WP_073259859.1 and WP_084740290.1).
- H+ [extracellular space] + L-Leucine [extracellular space] <-> H+ [cytosol] + L-Leucine [cytosol]. L leucine reversible transport via proton symport, encoded by WP_073252192.1.
- L-Lactate [cytosol] + H+ [extracellular space] -> H+ [cytosol] + L-Lactate [extracellular space]. L LACt3, encoded by WP_073254987.1.
- ATP [cytosol] + H2O [cytosol] + Laminaribiose [extracellular space] -> ADP [cytosol] + H+ [cytosol] + Phosphate [cytosol] + Laminaribiose [cytosol]. Laminoribiose transport via ABC-transporter, no gene assigned.
- L-Lysine [cytosol] + H+ [extracellular space] -> H+ [cytosol] + L-Lysine [extracellular space]. L lysine transport out via proton antiport reversible, encoded by WP_073254981.1.
- H+ [extracellular space] + L-Malate [extracellular space] <-> H+ [cytosol] + L-Malate [cytosol]. L malate reversible transport via proton symport, encoded by WP_084740867.1 or WP_084742222.1.
- ATP [cytosol] + H2O [cytosol] + Maltose [extracellular space] -> ADP [cytosol] + H+ [cytosol] + Maltose [cytosol] + Phosphate [cytosol]. Maltose transport via ABC system (EC 3.6.3.19), encoded by (WP_073254310.1 and WP_073255196.1 and WP_084740889.1) or (WP_073262609.1 and WP_073262611.1 and WP_073262613.1).
- ATP [cytosol] + H2O [cytosol] + Maltoheptaose [extracellular space] -> ADP [cytosol] + H+ [cytosol] + Maltoheptaose [cytosol] + Phosphate [cytosol]. MALTHPabc, encoded by WP_073262609.1 and WP_073262611.1 and WP_073262613.1.
- ATP [cytosol] + H2O [cytosol] + L-Methionine [extracellular space] -> ADP [cytosol] + H+ [cytosol] + L-Methionine [cytosol] + Phosphate [cytosol]. L-methionine transport via ABC system, encoded by WP_073260644.1 and WP_073260646.1 and WP_073265986.1.
- Magnesium [extracellular space] -> Magnesium [cytosol]. Magnesium transport in/out via permease (no H+), encoded by WP_073258762.1 or WP_073264115.1.
- H+ [extracellular space] + Mn2+ [extracellular space] -> H+ [cytosol] + Mn2+ [cytosol]. Manganese transport in via proton symport, encoded by WP_084740363.1.
- Sodium [cytosol] + 2 H+ [extracellular space] -> 2 H+ [cytosol] + Sodium [extracellular space]. Sodium proton antiporter (H:NA is 2), encoded by WP_073252888.1 or WP_084741620.1.
- Nitrite [cytosol] + Nitrate [extracellular space] -> Nitrate [cytosol] + Nitrite [extracellular space]. Nitrate transport in via nitrite antiport, encoded by WP_073264485.1.
- H+ [periplasm] + Undecaprenyl diphosphate galactose-rhamnose-mannose-abequose-acetyl [cytosol] -> H+ [cytosol] + Undecaprenyl diphosphate galactose-rhamnose-mannose-abequose-acetyl [periplasm]. O-antigen unit (O5) translocase, no gene assigned.
- Undecaprenyl diphosphate galactose-rhamnose-mannose-abequose-acetyl [periplasm] -> Undecaprenyl diphosphate galactose-rhamnose-mannose-abequose-acetyl [extracellular space]. O-antigen unit (O5) translocase, no gene assigned.
- Phthiocerol dimycocerosate A (Mtb) [cytosol] -> Phthiocerol dimycocerosate A (Mtb) [extracellular space]. Pdima translocase, no gene assigned.
- H+ [extracellular space] + L-Phenylalanine [extracellular space] <-> H+ [cytosol] + L-Phenylalanine [cytosol]. L phenylalanine reversible transport via proton symport, encoded by WP_073252192.1 or WP_073259223.1.
- ATP [cytosol] + H2O [cytosol] + Phosphate [extracellular space] -> ADP [cytosol] + H+ [cytosol] + 2 Phosphate [cytosol]. Phosphate transport via ABC system (EC 3.6.3.27), encoded by WP_073262434.1.
- ATP [cytosol] + H2O [cytosol] + L-Proline [extracellular space] -> ADP [cytosol] + H+ [cytosol] + Phosphate [cytosol] + L-Proline [cytosol]. L-proline transport via ABC system, encoded by WP_073256936.1 and WP_073256939.1 and WP_073256941.1 and WP_084741027.1.
- H+ [extracellular space] + D-O-Phosphoserine [extracellular space] <-> H+ [cytosol] + D-O-Phosphoserine [cytosol]. D O Phosphoserine transport inout via proton symport, no gene assigned.
- ATP [cytosol] + H2O [cytosol] + Putrescine [extracellular space] -> ADP [cytosol] + H+ [cytosol] + Phosphate [cytosol] + Putrescine [cytosol]. Putrescine transport via ABC system (EC 3.6.3.31), encoded by (WP_073250119.1 and WP_073250697.1 and WP_084740283.1 and WP_084740284.1) or (WP_073250119.1 and WP_073252508.1 and WP_084740283.1 and WP_084740284.1) or (WP_073265531.1 and WP_073265534.1 and WP_073265538.1 and WP_073265666.1).
- ATP [cytosol] + H2O [cytosol] + D-Ribose [extracellular space] -> ADP [cytosol] + H+ [cytosol] + Phosphate [cytosol] + D-Ribose [cytosol]. D-ribose transport via ABC system (EC 3.6.3.17), encoded by (WP_073260280.1 and WP_084741197.1 and WP_084741751.1) or (WP_073262609.1 and WP_073262611.1 and WP_073262613.1) or (WP_073251673.1 and WP_073257603.1 and WP_073260275.1 and WP_084741751.1) or (WP_073265109.1 and WP_073265111.1 and WP_073265113.1 and WP_084742288.1).
- H+ [extracellular space] + L-Serine [extracellular space] <-> H+ [cytosol] + L-Serine [cytosol]. L serine reversible transport via proton symport, encoded by WP_073252192.1.
- H+ [extracellular space] + Sulfate [extracellular space] -> H+ [cytosol] + Sulfate [cytosol]. Sulfate transport in via proton symport, encoded by WP_073261299.1.
- ATP [cytosol] + H2O [cytosol] + Spermidine [extracellular space] -> ADP [cytosol] + H+ [cytosol] + Phosphate [cytosol] + Spermidine [cytosol]. Spermidine transport via ABC system (EC 3.6.3.31), encoded by (WP_073250119.1 and WP_073252508.1 and WP_084740283.1 and WP_084740284.1) or (WP_073265531.1 and WP_073265534.1 and WP_073265538.1 and WP_073265666.1).
- Sulfur [extracellular space] <-> Sulfur [cytosol]. Sulfur diffusion, spontaneous (no gene).
- ATP [cytosol] + H2O [cytosol] + Sulfoacetate [extracellular space] -> ADP [cytosol] + H+ [cytosol] + Phosphate [cytosol] + Sulfoacetate [cytosol]. Sulfoacetate transport via ABC system, no gene assigned.
- Succinate [cytosol] + L-tartrate [extracellular space] <-> L-tartrate [cytosol] + Succinate [extracellular space]. Tartrate/succinate antiporter, no gene assigned.
- ATP [cytosol] + H2O [cytosol] + Taurine [extracellular space] -> ADP [cytosol] + H+ [cytosol] + Phosphate [cytosol] + Taurine [cytosol]. Taurine transport via ABC system (EC 3.6.3.36), encoded by WP_073264900.1 and WP_073265264.1 and WP_084742305.1.
- H+ [extracellular space] + L-Threonine [extracellular space] <-> H+ [cytosol] + L-Threonine [cytosol]. L threonine reversible transport via proton symport, encoded by WP_073252192.1.
- ATP [cytosol] + H2O [cytosol] + Trehalose [extracellular space] -> ADP [cytosol] + H+ [cytosol] + Phosphate [cytosol] + Trehalose [cytosol]. Trehalose  transport via ABC system, encoded by WP_073262609.1 and WP_073262611.1 and WP_073262613.1.
- H+ [extracellular space] + L-Tryptophan [extracellular space] <-> H+ [cytosol] + L-Tryptophan [cytosol]. L tryptophan reversible transport via proton symport, encoded by WP_073252192.1 or WP_073259223.1.
- H+ [extracellular space] + L-Tyrosine [extracellular space] <-> H+ [cytosol] + L-Tyrosine [cytosol]. L tyrosine reversible transport via proton symport, encoded by WP_073252192.1 or WP_073259223.1.
- H+ [extracellular space] + Uracil [extracellular space] -> H+ [cytosol] + Uracil [cytosol]. Uracil transport in via proton symport, encoded by WP_084740563.1.
- ATP [cytosol] + H2O [cytosol] + L-Valine [extracellular space] -> ADP [cytosol] + H+ [cytosol] + Phosphate [cytosol] + L-Valine [cytosol]. L-valine transport via ABC system, encoded by WP_073252013.1 and WP_073257380.1 and WP_073259858.1 and WP_073259859.1 and WP_084740290.1.
- H+ [extracellular space] + L-Valine [extracellular space] <-> H+ [cytosol] + L-Valine [cytosol]. L valine reversible transport via proton symport, encoded by WP_073252192.1.
- ATP [cytosol] + H2O [cytosol] + Xylotriose [extracellular space] -> ADP [cytosol] + H+ [cytosol] + Phosphate [cytosol] + Xylotriose [cytosol]. Xylotriose ABC transport, no gene assigned.
- ATP [cytosol] + H2O [cytosol] + D-Xylose [extracellular space] -> ADP [cytosol] + H+ [cytosol] + Phosphate [cytosol] + D-Xylose [cytosol]. D-xylose transport via ABC system, encoded by (WP_073250023.1 and WP_073251263.1 and WP_084740081.1) or (WP_073253105.1 and WP_084741684.1 and WP_084741751.1) or (WP_073262609.1 and WP_073262611.1 and WP_073262613.1).
- ATP [cytosol] + H2O [cytosol] + Xylobiose [extracellular space] -> ADP [cytosol] + H+ [cytosol] + Phosphate [cytosol] + Xylobiose [cytosol]. Xylobiose ABC transport, no gene assigned.
- H+ [extracellular space] + D-Xylose [extracellular space] -> H+ [cytosol] + D-Xylose [cytosol]. D-xylose transport in via proton symport, encoded by WP_073260144.1 or WP_084742053.1.
- Cadmium [cytosol] + H+ [extracellular space] + Potassium [extracellular space] -> H+ [cytosol] + Potassium [cytosol] + Cadmium [extracellular space]. Cadminum transport out via antiport, encoded by WP_084740088.1.
- Potassium [cytosol] + Sodium [extracellular space] -> Sodium [cytosol] + Potassium [extracellular space]. NAKtr, encoded by WP_073251418.1.
- ATP [cytosol] + H2O [cytosol] + Potassium [extracellular space] -> ADP [cytosol] + H+ [cytosol] + Potassium [cytosol] + Phosphate [cytosol]. Potassium ABC transporter (EC 3.6.3.12), encoded by WP_073251236.1 and WP_073251238.1 and WP_073251240.1.
- Zinc [cytosol] + H+ [extracellular space] + Potassium [extracellular space] -> H+ [cytosol] + Potassium [cytosol] + Zinc [extracellular space]. Zinc transport out via antiport, encoded by WP_084740088.1.
- ATP [cytosol] + H2O [cytosol] + Zinc [extracellular space] -> ADP [cytosol] + H+ [cytosol] + Phosphate [cytosol] + Zinc [cytosol]. Zinc transport via ABC system (EC 3.6.3.5), encoded by WP_073255415.1 and WP_073257647.1 and WP_084741367.1.
- ATP [cytosol] + H2O [cytosol] + Cu2+ [extracellular space] -> ADP [cytosol] + Cu2+ [cytosol] + H+ [cytosol] + Phosphate [cytosol]. Copper transport via ABC system (EC 3.6.3.4), encoded by WP_073257969.1.
- ATP [cytosol] + Cu2+ [cytosol] + H2O [cytosol] -> ADP [cytosol] + H+ [cytosol] + Phosphate [cytosol] + Cu2+ [extracellular space]. Copper export via ATPase (EC 3.6.3.4), encoded by WP_073257969.1 or WP_073257973.1 or WP_084741326.1.